Organism: Dioscorea dumetorum
Source: MapMan bin assignment (PLAZA 5.0)

Genes assigned to this bin (1):
- DDU002G0467

MapMan bin: RNA processing > pre-mRNA splicing > spliceosome-associated non-snRNP MOS4-associated complex (MAC) > associated components > component SYF2
Identifier: 16.2.5.2.7
Parent bin: RNA processing > pre-mRNA splicing > spliceosome-associated non-snRNP MOS4-associated complex (MAC) > associated components
